Betalain biosynthesis in Tuber melanosporum (strain Mel28)
Subsystem of Path2Models BMID000000141477, a genome-scale metabolic model of Tuber melanosporum (strain Mel28). It holds 3 reactions and 2 genes.
The model assigns no subsystems; reactions are grouped by the KEGG pathway of their KEGG reaction, so a group may be only a fragment of its pathway. Arrows are two-way because the pipeline did not curate directions.

reaction | equation | compartment | EC | gene rule | PMID
1,2-Benzenediol:oxygen oxidoreductase | dioxygen + 2 L-tyrosine zwitterion ⇌ 2 L-dopa zwitterion | intracellular | 1.10.3.1, 1.14.18.1 | GSTUM_00004221001 | -
3,4-Dihydroxy-L-phenylalanine carboxy-lyase | H(+) + L-dopa zwitterion ⇌ CO(2) + dopamine | intracellular | 4.1.1.25, 4.1.1.28 | GSTUM_00010987001 | -
L-Tyrosine,L-dopa:oxygen oxidoreductase | L-dopa zwitterion + dioxygen + L-tyrosine zwitterion ⇌ L-dopaquinone zwitterion + H2O + L-dopa zwitterion | intracellular | 1.10.3.1, 1.14.18.1 | GSTUM_00004221001 | -